Glutamate metabolism in Lachnospiraceae nov ERR1022389
Subsystem of AGORA2 Lachnospiraceae nov ERR1022389, a genome-scale metabolic model of Lachnospiraceae nov ERR1022389, version 2.01. It holds 5 reactions and 17 genes.
Reactions are grouped by the subsystem they have in other AGORA2 strains.

reaction | equation | compartment | EC | gene rule | PMID
glutamate racemase | D-Glutamate <=> L-glutamate | cytoplasm | 5.1.1.3 | ERR1022389.contigs.RAST.CDS.2114 | -
Glutamine Synthetase | ATP + L-glutamate + Ammonium => ADP + L-glutamine + H+ + phosphate | cytoplasm | 6.3.1.2 | ERR1022389.contigs.RAST.CDS.1633 or ERR1022389.contigs.RAST.CDS.1634 or ERR1022389.contigs.RAST.CDS.669 | -
glutaminase | L-glutamine + H2O => L-glutamate + Ammonium | cytoplasm | 1.4.1.13, 1.4.7.1, 3.5.1.2, 3.5.1.38, 4.3.3.6, 6.3.4.2, 6.3.5.2, 6.3.5.4, 6.3.5.5 | ERR1022389.contigs.RAST.CDS.3461 or ERR1022389.contigs.RAST.CDS.2768 | -
glutamate dehydrogenase (NADP) | L-glutamate + H2O + NADP+ <=> 2-Oxoglutarate + H+ + NADPH + Ammonium | cytoplasm | 1.4.1.4 | ERR1022389.contigs.RAST.CDS.4848 | -
L-Glutamate:NADP+ oxidoreductase (transaminating) | 2 L-glutamate + NADP+ <=> 2-Oxoglutarate + L-glutamine + H+ + NADPH | cytoplasm | 1.4.1.13 | (ERR1022389.contigs.RAST.CDS.3313 or ERR1022389.contigs.RAST.CDS.1839 or ERR1022389.contigs.RAST.CDS.1506 or ERR1022389.contigs.RAST.CDS.3302 or ERR1022389.contigs.RAST.CDS.2047) and (ERR1022389.contigs.RAST.CDS.1207 or ERR1022389.contigs.RAST.CDS.1505 or ERR1022389.contigs.RAST.CDS.1840 or ERR1022389.contigs.RAST.CDS.1858 or ERR1022389.contigs.RAST.CDS.349) | -